Bacteriochlorophyll biosynthesis in Chlorobaculum limnaeum

Class: Porphyrin-containing compound metabolism. Proteins placed by automatic annotation (unreviewed entries).

Member: magnesium chelatase (EC 6.6.1.1). Genes: BIU88_04415 (A0A1D8CX11), BIU88_04410 (A0A1D8CZA0)
  protoporphyrin IX + Mg(2+) + ATP + H2O = Mg-protoporphyrin IX + ADP + phosphate + 3 H(+) [RHEA:13961]
Member: chlorophyllide a reductase (EC 1.3.7.15). Genes: BIU88_11835 (A0A1D8D2K5)
  bacteriochlorophyllide a + 2 oxidized [2Fe-2S]-[ferredoxin] + ADP + phosphate = 3-acetyl-3-devinylchlorophyllide a + 2 reduced [2Fe-2S]-[ferredoxin] + ATP + H2O + H(+) [RHEA:48944]
  3-deacetyl-3-vinylbacteriochlorophyllide a + 2 oxidized [2Fe-2S]-[ferredoxin] + ADP + phosphate = chlorophyllide a + 2 reduced [2Fe-2S]-[ferredoxin] + ATP + H2O + H(+) [RHEA:37051]
  3-deacetyl-3-(1-hydroxyethyl)bacteriochlorophyllide a + 2 oxidized [2Fe-2S]-[ferredoxin] + ADP + phosphate = 3-devinyl-3-(1-hydroxyethyl)chlorophyllide a + 2 reduced [2Fe-2S]-[ferredoxin] + ATP + H2O + H(+) [RHEA:48948]
